Selenocysteinyl-tRNA(Sec) biosynthesis in Sphingomonas aerophila

Class: Aminoacyl-tRNA biosynthesis. Proteins placed by automatic annotation (unreviewed entries).

Sub-pathway: L-seryl-tRNA(Sec) from L-serine and tRNA(Sec)
Step 1 of 1: serine--tRNA ligase (EC 6.1.1.11). Genes: serS (FHS94_000680, A0A7W9EUP4)
  tRNA(Sec) + L-serine + ATP = L-seryl-tRNA(Sec) + AMP + diphosphate + H(+) [RHEA:42580]
  tRNA(Ser) + L-serine + ATP = L-seryl-tRNA(Ser) + AMP + diphosphate + H(+) [RHEA:12292]
